Organism: Prasinoderma coloniale
Source: MapMan bin assignment (PLAZA 5.0)

FCP families (7):
PRCOL_00000302, PRCOL_00005785, PRCOL_00006903, PRCOL_00006478, PRCOL_00003623, PRCOL_00002191, PRCOL_00002976

MapMan bin: Protein modification > phosphorylation > protein aspartate phosphatase superfamily
Identifier: 18.4.26
Parent bin: Protein modification > phosphorylation
Child terms with annotated genes: Protein modification > phosphorylation > protein aspartate phosphatase superfamily > FCP phosphatase families (7)
